A KEGG organism pathway
Organism: Melittangium boletus (Prokaryotes > Bacteria > Myxococcota > Melittangium)
Genes are placed on KEGG's reference pathway by orthology. The organism may not use every step.
Only part of this genome's gene assignments is listed here.

## Reaction sequence 1 (genes listed for only part of it)
Step 1: GTP => 2,5-Diamino-6-(5-phospho-D-ribosylamino)pyrimidin-4(3H)-one. GTP + 4 H2O <=> Formate + 2,5-Diamino-6-(5-phospho-D-ribosylamino)pyrimidin-4(3H)-one + 2 Orthophosphate (R00425, EC 3.5.4.25). Catalysed by GTP cyclohydrolase II: MEBOL_005784, MEBOL_006207; 3,4-dihydroxy 2-butanone 4-phosphate synthase / GTP cyclohydrolase II: MEBOL_005973.
Step 2: 2,5-Diamino-6-(5-phospho-D-ribosylamino)pyrimidin-4(3H)-one => 5-Amino-6-(5'-phosphoribosylamino)uracil. 2,5-Diamino-6-(5-phospho-D-ribosylamino)pyrimidin-4(3H)-one + H2O <=> 5-Amino-6-(5'-phosphoribosylamino)uracil + Ammonia (R03459, EC 3.5.4.26). Catalysed by diaminohydroxyphosphoribosylaminopyrimidine deaminase / 5-amino-6-(5-phosphoribosylamino)uracil reductase: MEBOL_005970.
Step 3: 5-Amino-6-(5'-phosphoribosylamino)uracil => 5-Amino-6-(5'-phospho-D-ribitylamino)uracil. 5-Amino-6-(5'-phospho-D-ribitylamino)uracil + NADP+ <=> 5-Amino-6-(5'-phosphoribosylamino)uracil + NADPH + H+ (R03458, EC 1.1.1.193). Catalysed by diaminohydroxyphosphoribosylaminopyrimidine deaminase / 5-amino-6-(5-phosphoribosylamino)uracil reductase: MEBOL_005970.
Step 4: 5-Amino-6-(5'-phospho-D-ribitylamino)uracil => 5-Amino-6-(1-D-ribitylamino)uracil. Reaction R07280.
Step 5: New starting compound: D-Ribulose 5-phosphate => L-3,4-Dihydroxybutan-2-one 4-phosphate. D-Ribulose 5-phosphate <=> L-3,4-Dihydroxybutan-2-one 4-phosphate + Formate (R07281, EC 4.1.99.12). Catalysed by 3,4-dihydroxy 2-butanone 4-phosphate synthase / GTP cyclohydrolase II: MEBOL_005973.
Step 6: 5-Amino-6-(1-D-ribitylamino)uracil + L-3,4-Dihydroxybutan-2-one 4-phosphate => 6,7-Dimethyl-8-(D-ribityl)lumazine. 5-Amino-6-(1-D-ribitylamino)uracil + L-3,4-Dihydroxybutan-2-one 4-phosphate <=> 6,7-Dimethyl-8-(D-ribityl)lumazine + 2 H2O + Orthophosphate (R04457, EC 2.5.1.78). Catalysed by 6,7-dimethyl-8-ribityllumazine synthase: MEBOL_005974.
Step 7: 6,7-Dimethyl-8-(D-ribityl)lumazine => Riboflavin. 2 6,7-Dimethyl-8-(D-ribityl)lumazine <=> Riboflavin + 5-Amino-6-(1-D-ribitylamino)uracil (R00066, EC 2.5.1.9). Catalysed by riboflavin synthase: MEBOL_005972.
Step 8: Riboflavin => FMN. ATP + Riboflavin <=> ADP + FMN (R00549, EC 2.7.1.26). Catalysed by riboflavin kinase / FMN adenylyltransferase: MEBOL_001444.
Step 9: FMN => FAD. ATP + FMN <=> Diphosphate + FAD (R00161, EC 2.7.7.2). Catalysed by riboflavin kinase / FMN adenylyltransferase: MEBOL_001444.

## Further reactions
- Dimethylallyl phosphate + Reduced FMN => Prenylated FMNH2. Dimethylallyl phosphate + Reduced FMN <=> Prenylated FMNH2 + Orthophosphate (R11225, EC 2.5.1.129). Catalysed by flavin prenyltransferase: MEBOL_002468.
- Dimethylallyl diphosphate => Dimethylallyl phosphate. Dimethylallyl diphosphate + H2O <=> Dimethylallyl phosphate + Orthophosphate (R12896, EC 3.6.1.-). Catalysed by ADP-ribose diphosphatase: MEBOL_000562, MEBOL_000904.

This pathway is Riboflavin metabolism - Melittangium boletus.
KEGG pathway mbd00740
Class: Metabolism > Metabolism of cofactors and vitamins
